Pathway: Tyrosine metabolism - Sutcliffiella cohnii
KEGG pathway bcoh00350
Organism: Sutcliffiella cohnii (Prokaryotes > Bacteria > Bacilli > Sutcliffiella)
The steps and any description are KEGG's general ones. This genome's genes are matched to them by orthology.
Only part of this genome's gene assignments is listed here.
Class: Metabolism > Amino acid metabolism

## Reactions
L-Tyrosine <=> 3-(4-Hydroxyphenyl)pyruvate. L-Tyrosine + 2-Oxoglutarate <=> 3-(4-Hydroxyphenyl)pyruvate + L-Glutamate (R00734, EC 2.6.1.1). Catalysed by aspartate aminotransferase: BC6307_10030.
3-(4-Hydroxyphenyl)pyruvate => Homogentisate. 3-(4-Hydroxyphenyl)pyruvate + Oxygen <=> Homogentisate + CO2 (R02521, EC 1.13.11.27). Catalysed by 4-hydroxyphenylpyruvate dioxygenase: BC6307_11180.
4-Hydroxyphenylacetaldehyde => 4-Hydroxyphenylethanol. 4-Hydroxyphenylethanol + NAD+ <=> 4-Hydroxyphenylacetaldehyde + NADH + H+ (R04304, EC 1.1.1.90). Catalysed by aryl-alcohol dehydrogenase: BC6307_06625.
Succinate semialdehyde => Succinate. Succinate semialdehyde + NAD+ + H2O <=> Succinate + NADH + H+ (R00713, EC 1.2.1.16). Catalysed by succinate-semialdehyde dehydrogenase / glutarate-semialdehyde dehydrogenase: gabD (BC6307_11260).
Succinate semialdehyde => Succinate. Succinate semialdehyde + NADP+ + H2O <=> Succinate + NADPH + H+ (R00714, EC 1.2.1.16, 1.2.1.79). Catalysed by succinate-semialdehyde dehydrogenase / glutarate-semialdehyde dehydrogenase: gabD.
3,4-Dihydroxyphenylethyleneglycol <=> 3,4-Dihydroxymandelaldehyde. 3,4-Dihydroxyphenylethyleneglycol + NAD+ <=> 3,4-Dihydroxymandelaldehyde + NADH + H+ (R04880, EC 1.1.1.1). Catalysed by alcohol dehydrogenase, propanol-preferring: BC6307_01815, BC6307_10705.
